Glutathione biosynthesis in Aspergillus flavus NRRL3357

Class: Sulfur metabolism. Proteins placed by automatic annotation (unreviewed entries).

Sub-pathway: glutathione from L-cysteine and L-glutamate
Step 1 of 2: glutamate--cysteine ligase (EC 6.3.2.2). Genes: F9C07_3900 (B8N782), F9C07_2284091 (A0A7U2MW19)
  L-cysteine + L-glutamate + ATP = gamma-L-glutamyl-L-cysteine + ADP + phosphate + H(+) [RHEA:13285]
Step 2 of 2: glutathione synthase (EC 6.3.2.3). Genes: F9C07_6266 (B8ND96), F9C07_9423 (A0A7G5JTM7)
  gamma-L-glutamyl-L-cysteine + glycine + ATP = glutathione + ADP + phosphate + H(+) [RHEA:13557]

Not placed at a step:
Other members. Genes: F9C07_1825357 (A0A7U2R4Z6)
